Glyoxylate and dicarboxylate metabolism - Porphyromonas asaccharolytica
KEGG pathway pah00630
Organism: Porphyromonas asaccharolytica (Prokaryotes > Bacteria > Bacteroidota > Porphyromonas)
Genes are placed on KEGG's reference pathway by orthology. The organism may not use every step.
Class: Metabolism > Carbohydrate metabolism

[Propanoyl-CoA metabolism, propanoyl-CoA => succinyl-CoA (module M00741, partly present)]
1. Propanoyl-CoA => (S)-Methylmalonyl-CoA. Reaction R01859. No gene is listed for this step.
2. (S)-Methylmalonyl-CoA => (R)-Methylmalonyl-CoA. (R)-Methylmalonyl-CoA <=> (S)-Methylmalonyl-CoA (R02765, EC 5.1.99.1). Catalysed by methylmalonyl-CoA/ethylmalonyl-CoA epimerase: Poras_0123.
3. (R)-Methylmalonyl-CoA <=> Succinyl-CoA (R00833, EC 5.4.99.2). Catalysed by methylmalonyl-CoA mutase: Poras_0524, Poras_0525.

[Further reactions]
(2S)-Ethylmalonyl-CoA <=> (2R)-Ethylmalonyl-CoA (R09979, EC 5.1.99.1). Catalysed by methylmalonyl-CoA/ethylmalonyl-CoA epimerase: Poras_0123.
Glycine => L-Serine. 5,10-Methylenetetrahydrofolate + Glycine + H2O <=> Tetrahydrofolate + L-Serine (R00945, EC 2.1.2.1). Catalysed by glycine hydroxymethyltransferase: Poras_1721.
Glycine => Ammonia. Glycine + Tetrahydrofolate + NAD+ <=> 5,10-Methylenetetrahydrofolate + Ammonia + CO2 + NADH + H+ (R01221, EC 1.4.1.27). Catalysed by glycine cleavage system P protein (glycine dehydrogenase): Poras_0831; dihydrolipoyl dehydrogenase: Poras_1362; glycine cleavage system T protein (aminomethyltransferase): Poras_1228; glycine cleavage system H protein: Poras_1410.
(S)-Malate <=> Oxaloacetate. (S)-Malate + NAD+ <=> Oxaloacetate + NADH + H+ (R00342, EC 1.1.1.37). Catalysed by malate dehydrogenase: Poras_0700.
L-Glutamate => L-threo-3-Methylaspartate. L-threo-3-Methylaspartate <=> L-Glutamate (R00262, EC 5.4.99.1). Catalysed by methylaspartate mutase sigma subunit: Poras_1167; methylaspartate mutase epsilon subunit: Poras_1169.
L-threo-3-Methylaspartate => Mesaconate. L-threo-3-Methylaspartate <=> Mesaconate + Ammonia (R03696, EC 4.3.1.2). Catalysed by methylaspartate ammonia-lyase: Poras_1170.

[Compounds on the reference map, across all species]
Oxygen; CO2; Ammonia; Pyruvate; Acetyl-CoA; L-Glutamate; 2-Oxoglutarate; Hydrogen peroxide; Acetate; Oxaloacetate; Glycine; Succinate; Glyoxylate; Formate; L-Glutamine; L-Serine; Succinyl-CoA; Propanoyl-CoA; Glycerone phosphate; Butanoyl-CoA; (S)-Malate; Citrate; Glycolate; Hydroxypyruvate; 3-Phospho-D-glycerate; Oxalate; D-Glycerate; Glycolaldehyde; Isocitrate; Oxalyl-CoA; Acetoacetyl-CoA; cis-Aconitate; meso-Tartaric acid; 2-Phospho-D-glycerate; (S)-Methylmalonyl-CoA; Formyl-CoA; Crotonoyl-CoA; Pentanoyl-CoA; (R,R)-Tartaric acid; Dihydroxyfumarate; 2-Phosphoglycolate; 4-Hydroxy-2-oxoglutarate; 2-Hydroxy-3-oxopropanoate; D-Ribulose 1,5-bisphosphate; (R)-Methylmalonyl-CoA; Ethylene glycol; Mesaconate; 3-Ethylmalate; 3-Oxalomalate; 3-Propylmalate; Formyl phosphate; 2-Hydroxy-3-oxoadipate; 2-Hydroxy-3-oxosuccinate; trans-2,3-Epoxysuccinate; (R)-3-Hydroxybutanoyl-CoA; L-threo-3-Methylaspartate; L-Malyl-CoA; L-erythro-3-Methylmalyl-CoA; 2-Methylfumaryl-CoA; N-Formylderivatives; (2S)-Ethylmalonyl-CoA; (2S)-Methylsuccinyl-CoA; (2R)-Ethylmalonyl-CoA; D-Ribulose 1-phosphate

[Modules complete in this genome]
Glycine cleavage system (M00621)

[Related pathways]
Glycolysis / Gluconeogenesis; Citrate cycle (TCA cycle); Pentose phosphate pathway; Fatty acid degradation; Purine metabolism; Alanine, aspartate and glutamate metabolism; Glycine, serine and threonine metabolism; Pyruvate metabolism; Vitamin B6 metabolism; Nitrogen metabolism
